DTDP-L-rhamnose biosynthesis in Sinomonas humi

Class: Carbohydrate biosynthesis. Proteins placed by automatic annotation (unreviewed entries).

Other members. Genes: LK10_19030 (A0A0B2AFT3)
